Complex: Predicted complex CA12-CDC50B-CDHR1-JAM3 and others
Organism: Homo sapiens
Complex Portal accession: CPX-23769

Components:
PCDH17 (Protocadherin-17, UniProt O14917)
SGCE (Epsilon-sarcoglycan, UniProt O43556)
CA12 (Carbonic anhydrase 12, UniProt O43570)
PRTG (Protogenin, UniProt Q2VWP7)
CDC50B (Cell cycle control protein 50B, UniProt Q3MIR4)
CDHR1 (Cadherin-related family member 1, UniProt Q96JP9)
JAM3 (Junctional adhesion molecule C, UniProt Q9BX67)

hu.MAP: huMAP3_14402.1
Evidence: machine learning method evidence used in automatic assertion (ECO:0008004)